Adenosylcobalamin biosynthesis in Winslowiella iniecta

Class: Cofactor biosynthesis. Proteins placed by automatic annotation (unreviewed entries).

Sub-pathway: adenosylcobalamin from cob(II)yrinate a,c-diamide
Step 2 of 7: corrinoid adenosyltransferase (EC 2.5.1.17). Genes: NG42_09770 (A0A0L7SXU1)
  2 cob(II)alamin + reduced [electron-transfer flavoprotein] + 2 ATP = 2 adenosylcob(III)alamin + 2 triphosphate + oxidized [electron-transfer flavoprotein] + 3 H(+) [RHEA:28671]
  2 cob(II)yrinate a,c diamide + reduced [electron-transfer flavoprotein] + 2 ATP = 2 adenosylcob(III)yrinate a,c-diamide + 2 triphosphate + oxidized [electron-transfer flavoprotein] + 3 H(+) [RHEA:11528]

Sub-pathway: precorrin-2 from uroporphyrinogen III
Step 1 of 1: uroporphyrinogen-III C-methyltransferase (EC 2.1.1.107); precorrin-2 dehydrogenase (EC 1.3.1.76); sirohydrochlorin ferrochelatase (EC 4.99.1.4). Genes: cysG (NG42_13580, A0A0L7T1M8), cysG (NG42_06700, A0A0L7TEE4)
  uroporphyrinogen III + 2 S-adenosyl-L-methionine = precorrin-2 + 2 S-adenosyl-L-homocysteine + H(+) [RHEA:32459]
  precorrin-2 + NAD(+) = sirohydrochlorin + NADH + 2 H(+) [RHEA:15613]
  siroheme + 2 H(+) = sirohydrochlorin + Fe(2+) [RHEA:24360]
